Organism: Aegilops tauschii
Source: MapMan bin assignment (PLAZA 5.0)

Genes assigned to this bin (5):
AET2Gv20981700, AET2Gv21112800, AET3Gv20499700, AET4Gv20353200, AET6Gv20282100

MapMan bin: Solute transport > carrier-mediated transport > CDF superfamily > CaCA family > cation antiporter (CAX)
Identifier: 24.2.9.1.1
Parent bin: Solute transport > carrier-mediated transport > CDF superfamily > CaCA family
